Carbohydrate-active enzymes of one genome, by CAZy family (locus or protein name [GenBank protein]).
Glycoside Hydrolases (GH) in 1 proteins; GlycosylTransferases (GT) in 1 proteins

GH24
  lysozyme [WGN97065.1]
GTnc
  ORF [WGN97064.1]

Together, these records describe Bertelyvirus sp. isolate CcrC3.